# Thiamine metabolism - Erythrobacter mangrovi
KEGG pathway emv00730
Organism: Erythrobacter mangrovi (Prokaryotes > Bacteria > Alphaproteobacteria > Erythrobacter)
Derived from the reference map by orthology, which does not show that the pathway is active here.
Only part of this genome's gene assignments is listed here.
Class: Metabolism > Metabolism of cofactors and vitamins

## Thiamine biosynthesis, prokaryotes, AIR (+ DXP/tyrosine) => TMP/TPP (module M00127, partly present)
Step 1: Sulfur-carrier protein => Adenylyl-[sulfur-carrier protein]. Reaction R07459.
Step 2: Adenylyl-[sulfur-carrier protein] => Thiocarboxy-[sulfur-carrier protein]. Reaction R07461.
Step 3: New starting compound: L-Tyrosine => Iminoglycine. Reaction R10246.
Step 4: 1-Deoxy-D-xylulose 5-phosphate + Iminoglycine + Thiocarboxy-[sulfur-carrier protein] => 2-[(2R,5Z)-2-Carboxy-4-methylthiazol-5(2H)-ylidene]ethyl phosphate. 1-Deoxy-D-xylulose 5-phosphate + Iminoglycine + Thiocarboxy-[sulfur-carrier protein] <=> 2-[(2R,5Z)-2-Carboxy-4-methylthiazol-5(2H)-ylidene]ethyl phosphate + Sulfur-carrier protein + 2 H2O (R10247, EC 2.8.1.10). Catalysed by thiazole synthase: thiS (HQR01_05535).
Step 5: 2-[(2R,5Z)-2-Carboxy-4-methylthiazol-5(2H)-ylidene]ethyl phosphate => 2-(2-Carboxy-4-methylthiazol-5-yl)ethyl phosphate. Reaction R09977.
Step 6: New starting compound: Aminoimidazole ribotide => 4-Amino-2-methyl-5-(phosphooxymethyl)pyrimidine. Aminoimidazole ribotide + S-Adenosyl-L-methionine <=> 4-Amino-2-methyl-5-(phosphooxymethyl)pyrimidine + 5'-Deoxyadenosine + L-Methionine + Formate + CO (R03472, EC 4.1.99.17). Catalysed by phosphomethylpyrimidine synthase: thiC (HQR01_03600).
Step 7: 4-Amino-2-methyl-5-(phosphooxymethyl)pyrimidine => 4-Amino-5-hydroxymethyl-2-methylpyrimidine diphosphate. ATP + 4-Amino-2-methyl-5-(phosphooxymethyl)pyrimidine <=> ADP + 4-Amino-5-hydroxymethyl-2-methylpyrimidine diphosphate (R04509, EC 2.7.4.7). Catalysed by hydroxymethylpyrimidine/phosphomethylpyrimidine kinase: thiD (HQR01_03135).
Step 8: 4-Amino-5-hydroxymethyl-2-methylpyrimidine diphosphate + 2-(2-Carboxy-4-methylthiazol-5-yl)ethyl phosphate => Thiamin monophosphate. 4-Amino-5-hydroxymethyl-2-methylpyrimidine diphosphate + 2-(2-Carboxy-4-methylthiazol-5-yl)ethyl phosphate <=> Thiamin monophosphate + Diphosphate + CO2 (R10712, EC 2.5.1.3). Catalysed by thiamine-phosphate pyrophosphorylase: HQR01_04645, HQR01_08635.
Step 9: Thiamin monophosphate => Thiamin diphosphate. ATP + Thiamin monophosphate <=> ADP + Thiamin diphosphate (R00617, EC 2.7.4.16). Catalysed by thiamine-monophosphate kinase: thiL (HQR01_00455).

## Thiamine salvage pathway, HMP/HET => TMP (module M00899, partly present)
Step 1: 5-(2-Hydroxyethyl)-4-methylthiazole => 4-Methyl-5-(2-phosphooxyethyl)thiazole. Reaction R04448.
Step 2: New starting compound: 4-Amino-5-hydroxymethyl-2-methylpyrimidine => 4-Amino-2-methyl-5-(phosphooxymethyl)pyrimidine. ATP + 4-Amino-5-hydroxymethyl-2-methylpyrimidine <=> ADP + 4-Amino-2-methyl-5-(phosphooxymethyl)pyrimidine (R03471, EC 2.7.1.49). Catalysed by hydroxymethylpyrimidine/phosphomethylpyrimidine kinase: thiD.
Step 3: 4-Amino-2-methyl-5-(phosphooxymethyl)pyrimidine => 4-Amino-5-hydroxymethyl-2-methylpyrimidine diphosphate. Reaction R04509 (thiD), as in step 7 of module M00127.
Step 4: 4-Amino-5-hydroxymethyl-2-methylpyrimidine diphosphate + 4-Methyl-5-(2-phosphooxyethyl)thiazole => Thiamin monophosphate. 4-Amino-5-hydroxymethyl-2-methylpyrimidine diphosphate + 4-Methyl-5-(2-phosphooxyethyl)thiazole <=> Diphosphate + Thiamin monophosphate (R03223, EC 2.5.1.3). Catalysed by thiamine-phosphate pyrophosphorylase: HQR01_04645, HQR01_08635.

## Further reactions
* Thiamin monophosphate => Thiamine. Thiamin monophosphate + H2O <=> Thiamine + Orthophosphate (R02135, EC 3.1.3.1). Catalysed by alkaline phosphatase: HQR01_04775.
* Thiamin diphosphate => Thiamin triphosphate. Thiamin diphosphate + ADP <=> Thiamin triphosphate + AMP (R11319, EC 2.7.4.3). Catalysed by adenylate kinase: HQR01_11425.
* D-Glyceraldehyde 3-phosphate + Pyruvate => 1-Deoxy-D-xylulose 5-phosphate. Pyruvate + D-Glyceraldehyde 3-phosphate <=> 1-Deoxy-D-xylulose 5-phosphate + CO2 (R05636, EC 2.2.1.7). Catalysed by 1-deoxy-D-xylulose-5-phosphate synthase: HQR01_05250.
* [Enzyme]-cysteine + L-Cysteine => [Enzyme]-S-sulfanylcysteine. [Enzyme]-cysteine + L-Cysteine <=> [Enzyme]-S-sulfanylcysteine + L-Alanine (R07460, EC 2.8.1.7). Catalysed by cysteine desulfurase: HQR01_00930, HQR01_00935.
